Organism: Cardamine hirsuta
Source: MapMan bin assignment (PLAZA 5.0)

Genes assigned to this bin (1):
- CARHR002620

MapMan bin: Carbohydrate metabolism > starch metabolism > biosynthesis > ISA1-ISA2 isoamylase-type starch debranching complex > component ISA2
Identifier: 3.2.2.6.2
Parent bin: Carbohydrate metabolism > starch metabolism > biosynthesis > ISA1-ISA2 isoamylase-type starch debranching complex
